KBase model GCF_000013185.1: Exchange and demand reactions
Organism: Baumannia cicadellinicola str. Hc (Homalodisca coagulata)
35 reactions.

Boundary reactions, extracellular space, leaves the system: CO2; L-Arginine; L-Lysine; Salicin; Sorbitol; Dulcose; D-Mannose; D-Mannitol; Sucrose; Maltose; Ursin; 4-Hydroxy-benzylalcohol; GLUM; PPi; TRHL; N-Acetyl-D-glucosamine; D-Fructose.
Boundary reactions, extracellular space, both ways: Co2+; Mg; Zn2+; Mn2+; Cl-; fe3; D-Glucose; NH3; Phosphate; Ca2+; K+; O2; H+; H2O; Sulfate; Cu2+.
Boundary reactions, cytosol, leaves the system: S-Adenosyl-4-methylthio-2-oxobutanoate; Biomass.